EMBL GEMs Phaeobacter porticola P97: Polyprenyl Metabolism
Organism: Phaeobacter porticola P97
3 reactions and 2 genes.
The model file names no subsystems; reactions are grouped by the subsystem or pathway that their identifiers have in BiGG, VMH, KEGG or MetaCyc, so a group may be only a fragment of its pathway.

1. Decaprenyl synthase, EC 2.5.1.91
   Farnesyl diphosphate + 7 Isopentenyl diphosphate => 7 Diphosphate + All trans Decaprenyl diphosphate  (cytosol)
   Genes: WP_072504467.1

2. Undecaprenyl-diphosphate synthase
   Isopentenyl diphosphate + All trans Decaprenyl diphosphate => Diphosphate + Undecaprenyl diphosphate  (cytosol)
   Genes: WP_072504467.1

3. 2C-methyl-D-erythritol 2,4 cyclodiphosphate dehydratase
   2-C-methyl-D-erythritol 2,4-cyclodiphosphate + H+ => 1-hydroxy-2-methyl-2-(E)-butenyl 4-diphosphate + H2O  (cytosol)
   Genes: WP_072506404.1